EMBL GEMs Faecalicatena contorta 2789STDY5834876: Lysine biosynthesis
Organism: Faecalicatena contorta 2789STDY5834876
3 reactions and 1 gene.
The model file names no subsystems; reactions are grouped by the subsystem or pathway that their identifiers have in BiGG, VMH, KEGG or MetaCyc, so a group may be only a fragment of its pathway.

reaction | equation | compartment | EC | gene rule | PMID
L-2,3,4,5-tetrahydrodipicolinate N2-acetyltransferase | Acetyl-CoA + H2O + 2,3,4,5-Tetrahydrodipicolinate => CoA + N-Acetyl-L-2-amino-6-oxopimelate | cytosol | 2.3.1.89 | - | -
E N-acetyl-L,L-diaminopimelate aminotransferase | L-Glutamate + N-Acetyl-L-2-amino-6-oxopimelate <=> 2-Oxoglutarate + N6-Acetyl-LL-2,6-diaminoheptanedioate | cytosol | 2.6.1.- | WP_082202865.1 | -
N-acetyl-L,L-diaminopimelate deacetylase | H2O + N6-Acetyl-LL-2,6-diaminoheptanedioate <=> LL-2,6-Diaminoheptanedioate + Acetate | cytosol | 3.5.1.47 | - | -